Organism: Sparassis crispa. Proteins placed by automatic annotation (unreviewed entries).

Sub-pathway: sulfite from sulfate
Step 1 of 3: sulfate adenylyltransferase (EC 2.7.7.4). Genes: MET3 (SCP_0308480, A0A401GG30)
  sulfate + ATP + H(+) = adenosine 5'-phosphosulfate + diphosphate [RHEA:18133]
Step 2 of 3: adenylyl-sulfate kinase (EC 2.7.1.25). Genes: SCP_0306950 (A0A401GFM5)
  adenosine 5'-phosphosulfate + ATP = 3'-phosphoadenylyl sulfate + ADP + H(+) [RHEA:24152]

Pathway: hydrogen sulfide biosynthesis (sulfur metabolism) in Sparassis crispa.
